A KEGG organism pathway
Organism: Thermofilum adornatum 1505 (Prokaryotes > Archaea > Thermoproteota > Thermofilum)
The steps and any description are KEGG's general ones. This genome's genes are matched to them by orthology.

Reaction sequence 1 (genes listed for only part of it):
(1) L-Glutamine => Carbamoyl phosphate. Reaction R00575. No gene is listed for this step.
(2) Carbamoyl phosphate => N-Carbamoyl-L-aspartate. Carbamoyl phosphate + L-Aspartate <=> Orthophosphate + N-Carbamoyl-L-aspartate (R01397, EC 2.1.3.2). Catalysed by aspartate carbamoyltransferase catalytic subunit: TCARB_0472; aspartate carbamoyltransferase regulatory subunit: TCARB_0473.
(3) N-Carbamoyl-L-aspartate <=> (S)-Dihydroorotate. (S)-Dihydroorotate + H2O <=> N-Carbamoyl-L-aspartate (R01993, EC 3.5.2.3). Catalysed by dihydroorotase: TCARB_0474.
(4) (S)-Dihydroorotate <=> Orotate. (S)-Dihydroorotate + NAD+ <=> Orotate + H+ + NADH (R01869, EC 1.3.1.14). Catalysed by dihydroorotate dehydrogenase electron transfer subunit: TCARB_0475; dihydroorotate dehydrogenase (NAD+) catalytic subunit: TCARB_0476.
(5) Orotate + 5-Phospho-alpha-D-ribose 1-diphosphate <=> Orotidine 5'-phosphate. Orotidine 5'-phosphate + Diphosphate <=> Orotate + 5-Phospho-alpha-D-ribose 1-diphosphate (R01870, EC 2.4.2.10). Catalysed by orotate phosphoribosyltransferase: TCARB_0471.
(6) Orotidine 5'-phosphate => UMP. Orotidine 5'-phosphate <=> UMP + CO2 (R00965, EC 4.1.1.23). Catalysed by orotidine-5'-phosphate decarboxylase: TCARB_0470.

Further reactions:
  dTMP => dTDP. ATP + dTMP <=> ADP + dTDP (R02094, EC 2.7.4.9). Catalysed by dTMP kinase: TCARB_0363.
  UMP <=> UDP. ATP + UMP <=> ADP + UDP (R00158, EC 2.7.4.22). Catalysed by uridylate kinase: TCARB_1769.
  Uracil => UMP. UMP + Diphosphate <=> Uracil + 5-Phospho-alpha-D-ribose 1-diphosphate (R00966, EC 2.4.2.9). Catalysed by uracil phosphoribosyltransferase: TCARB_0809.
  UMP => Uridine. UMP + H2O <=> Uridine + Orthophosphate (R00963, EC 3.1.3.5). Catalysed by 5'/3'-nucleotidase: TCARB_0338, TCARB_1411.
  UMP => Uracil. UMP + Orthophosphate <=> Uracil + D-Ribose 1,5-bisphosphate (R10838, EC 2.4.2.57). Catalysed by AMP phosphorylase: TCARB_1361.
  Uridine <=> Uracil. Uridine + Orthophosphate <=> Uracil + alpha-D-Ribose 1-phosphate (R01876, EC 2.4.2.3). Catalysed by uridine phosphorylase: TCARB_0904, TCARB_0999.
  dUMP => dUDP. ATP + dUMP <=> ADP + dUDP (R02098, EC 2.7.4.9). Catalysed by dTMP kinase: TCARB_0363.
  dUMP => Deoxyuridine. dUMP + H2O <=> Deoxyuridine + Orthophosphate (R02102, EC 3.1.3.5). Catalysed by 5'/3'-nucleotidase: TCARB_0338, TCARB_1411.
  Deoxyuridine => dUMP. ATP + Deoxyuridine <=> ADP + dUMP (R02099, EC 2.7.1.21). Catalysed by thymidine kinase: TCARB_0993.
  Deoxyuridine <=> Uracil. Deoxyuridine + Orthophosphate <=> Uracil + 2-Deoxy-D-ribose 1-phosphate (R02484, EC 2.4.2.3). Catalysed by uridine phosphorylase: TCARB_0904, TCARB_0999.
  dTMP => Thymidine. dTMP + H2O <=> Thymidine + Orthophosphate (R01569, EC 3.1.3.5). Catalysed by 5'/3'-nucleotidase: TCARB_0338, TCARB_1411.
  Thymidine => dTMP. ATP + Thymidine <=> ADP + dTMP (R01567, EC 2.7.1.21). Catalysed by thymidine kinase: TCARB_0993.
  UTP => dUTP. UTP + Formate <=> dUTP + CO2 + H2O (R11635, EC 1.1.98.6). Catalysed by ribonucleoside-triphosphate reductase (formate): TCARB_1607.
  CMP => Cytidine. CMP + H2O <=> Cytidine + Orthophosphate (R00511, EC 3.1.3.5). Catalysed by 5'/3'-nucleotidase: TCARB_0338, TCARB_1411.
  CMP <=> CDP. ATP + CMP <=> ADP + CDP (R00512, EC 2.7.4.25). Catalysed by CMP/dCMP kinase: TCARB_1923.
  CMP => Cytosine. CMP + Orthophosphate <=> Cytosine + D-Ribose 1,5-bisphosphate (R10837, EC 2.4.2.57). Catalysed by AMP phosphorylase: TCARB_1361.
  dCMP => Deoxycytidine. dCMP + H2O <=> Deoxycytidine + Orthophosphate (R01664, EC 3.1.3.5). Catalysed by 5'/3'-nucleotidase: TCARB_0338, TCARB_1411.
  dCMP <=> dCDP. ATP + dCMP <=> ADP + dCDP (R01665, EC 2.7.4.25). Catalysed by CMP/dCMP kinase: TCARB_1923.
  dCTP => dUTP. dCTP + H2O <=> dUTP + Ammonia (R02325, EC 3.5.4.13). Catalysed by dCTP deaminase: TCARB_1408.
  CTP => dCTP. CTP + Formate <=> dCTP + CO2 + H2O (R11636, EC 1.1.98.6). Catalysed by ribonucleoside-triphosphate reductase (formate): TCARB_1607.
  3'-UMP => Uridine. 3'-UMP + H2O <=> Uridine + Orthophosphate (R01877, EC 3.1.3.6). Catalysed by 5'/3'-nucleotidase: TCARB_0338, TCARB_1411.
  3'-CMP => Cytidine. 3'-CMP + H2O <=> Cytidine + Orthophosphate (R02370, EC 3.1.3.6). Catalysed by 5'/3'-nucleotidase: TCARB_0338, TCARB_1411.

This pathway is Pyrimidine metabolism - Thermofilum adornatum 1505.
KEGG pathway tcb00240
Class: Metabolism > Nucleotide metabolism

Modules complete in this genome:
  Pentose bisphosphate pathway (nucleoside degradation), archaea, nucleoside/NMP => 3-PGA/glycerone phosphate (M00968)
